(5Z)-dodecenoate biosynthesis I in Saccharina japonica
Subsystem of sjapgem S.japonica carotenoid curated, a genome-scale metabolic model of Saccharina japonica. It holds 5 reactions and 19 genes.

1. fatty acid synthase
   a (3R)-3-hydroxydecanoyl-[acp] => H2O + a (2E)-dec-2-enoyl-[acp]  (cytosol)
   Genes: (SJ06617) or (SJ03883) or (SJ18059) or (SJ10275) or (SJ10624) or (SJ19629) or (SJ04769) or (SJ00613) or (SJ00320) or (SJ06616) or (SJ04443) or (SJ06944) or (SJ13014) or (SJ11672) or (SJ15983) or (SJ17743)

2. 3-oxoacyl-[acyl-carrier-protein] synthase
   a (3Z)-dec-3-enoyl-[acp] + a malonyl-[acp] + H+ => CO2 + a holo-[acyl-carrier protein] + a (5Z)-3-oxo-dodec-5-enoyl-[acp]  (cytosol)
   Genes: (SJ15983) or (SJ04443) or (SJ15984) or (SJ00005) or (SJ06617) or (SJ18059) or (SJ10624)

3. 3-oxo-cis-Δ5-dodecenoyl-[acp] reductase
   H+ + a (5Z)-3-oxo-dodec-5-enoyl-[acp] + NADPH => a (3R,5Z)-3-hydroxy-dodec-5-enoyl-[acp] + NADP+  (cytosol)
   Genes: (SJ13014) or (SJ04229) or (SJ17743)

4. 3-hydroxy cis Δ5-dodecenoyl-[acp] dehydratase
   a (3R,5Z)-3-hydroxy-dodec-5-enoyl-[acp] => H2O + a (3E,5Z)-dodeca-3,5-dienoyl-[acp]  (cytosol)
   Genes: SJ10275

5. cis-Δ5-dodecenoyl-[acp]:NAD+ oxidoreductase
   a (3E,5Z)-dodeca-3,5-dienoyl-[acp] + NADH + H+ => NAD+ + a (5Z)-dodec-5-enoyl-[acp]  (cytosol)
   Genes: (SJ03883) or (SJ00320)

Genes: SJ06617, SJ03883, SJ18059, SJ10275, SJ10624, SJ19629, SJ04769, SJ00613, SJ00320, SJ06616, SJ04443, SJ06944, SJ13014, SJ11672, SJ15983, SJ17743, SJ15984, SJ00005, SJ04229